5-phospho-alpha-D-ribose 1-diphosphate biosynthesis in Aquabacterium commune

Class: Metabolic intermediate biosynthesis. Proteins placed by automatic annotation (unreviewed entries).

Sub-pathway: 5-phospho-alpha-D-ribose 1-diphosphate from D-ribose 5-phosphate (route I)
Step 1 of 1: ribose-phosphate diphosphokinase (EC 2.7.6.1). Genes: prs (EV672_104233, A0A4R6RCK3)
  D-ribose 5-phosphate + ATP = 5-phospho-alpha-D-ribose 1-diphosphate + AMP + H(+) [RHEA:15609]
